L-phenylalanine degradation in Planobispora rosea

Class: Amino-acid degradation. Proteins placed by automatic annotation (unreviewed entries).

Other members. Genes: Pro02_36960 (A0A8J3S8H2)
